DUMP biosynthesis in Sporanaerobacter acetigenes DSM 13106

Class: Pyrimidine metabolism. Proteins placed by automatic annotation (unreviewed entries).

Sub-pathway: dUMP from dCTP (dUTP route)
Step 2 of 2: dUTP diphosphatase (EC 3.6.1.23). Genes: dut (SAMN02745180_01703, A0A1M5XJU7)
  dUTP + H2O = dUMP + diphosphate + H(+) [RHEA:10248]
